One subsystem of 419474.10 (emmamglass/ProbioticsAndWomensHealth), a genome-scale metabolic model of Brucella haematophila: 10 reactions and 17 genes.
The model file names no subsystems; reactions are grouped by the subsystem or pathway that their identifiers have in BiGG, VMH, KEGG or MetaCyc, so a group may be only a fragment of its pathway.
Gene identifiers with a prefix, such as och:CES85_3506, appear to be sequence matches in KEGG and can belong to other species.

1. Acylamide aminohydrolase, EC 3.5.1.4
   Benzamide + H2O => Benzoate + NH3  (cytosol)
   Genes: och:CES85_3506 or lagg:B0E33_10030 or mvq:MYVA_1393 or vei:Veis_0353 or oan:Oant_4246 or oan:Oant_3309

2. Nitrile aminohydrolase, EC 3.5.5.1
   Cyanobenzene + 2 H2O <=> NH3 + Benzoate  (cytosol)
   Genes: pse:NH8B_1273

3. Anthranilate:CoA ligase (AMP-forming), EC 6.2.1.32
   Anthranilate + ATP + CoA => Anthranilyl-CoA + PPi + AMP + H+  (cytosol)
   Genes: oan:Oant_4003

4. anthranilyl-CoA,NADH:oxygen oxidoreductase (de-aromatizing), EC 1.14.13.40
   2 NADPH + O2 + 2 H+ + Anthranilyl-CoA => 2-Amino-5-oxo-cyclohex-1-enecarboxy-CoA + H2O + 2 NADP  (cytosol)
   Genes: mrm:A7982_12512 or oan:Oant_4014

5. anthranilyl-CoA,NADH:oxygen oxidoreductase (de-aromatizing), EC 1.14.13.40
   2 NADH + O2 + 2 H+ + Anthranilyl-CoA => 2-Amino-5-oxo-cyclohex-1-enecarboxy-CoA + H2O + 2 NAD  (cytosol)
   Genes: mrm:A7982_12512 or oan:Oant_4014

6. (S)-2-Hydroxy-2-Phenylacetate:Acceptor 2-Oxidoreductase, EC 1.1.99.31
   (S)-Mandelate + FMN <=> Benzoylformate + FMNH2  (cytosol)
   Genes: bpx:BUPH_04446 or bhm:D558_0941

7. Nitrobenzene 1,2-Dioxygenase, EC 1.14.-.-
   Nitrobenzol + O2 + 2 H+ <=> Catechol + Nitrite  (cytosol)
   Genes: tmo:TMO_2240

8. rxn07541, EC 1.7.1.-
   o-Nitrobenzoate + 2 NADPH + 2 H+ <=> o-Hydroxylaminobenzoate + H2O + 2 NADP  (cytosol)
   Genes: ag:BAF56676

9. 4-nitrophenol,NADH:oxygen oxidoreductase (2-hydroxylating), EC 1.14.13.29
   PNP + NADH + O2 + H+ <=> 4-Nitrocatechol + H2O + NAD  (cytosol)
   Genes: rxy:Rxyl_1858

10. vanillin:NAD oxidoreductase, EC 1.2.1.67
   Vanillin + H2O + NAD <=> Vanillate + NADH + 2 H+  (cytosol)
   Genes: phr:C6569_00880 or pstg:E8M01_18255

Genes: och:CES85_3506, lagg:B0E33_10030, mvq:MYVA_1393, vei:Veis_0353, oan:Oant_4246, oan:Oant_3309, oan:Oant_4003, mrm:A7982_12512, oan:Oant_4014, bpx:BUPH_04446, bhm:D558_0941, pse:NH8B_1273, tmo:TMO_2240, ag:BAF56676, rxy:Rxyl_1858, phr:C6569_00880, pstg:E8M01_18255

Subsystem: Aminobenzoate degradation